Gluconeogenesis in Gelidibacter gilvus

Class: Carbohydrate biosynthesis. Proteins placed by automatic annotation (unreviewed entries).

Member: glucose-6-phosphate isomerase (EC 5.3.1.9). Genes: pgi (ESZ48_11600, A0A4Q0XG08), pgi (ESZ48_03425, A0A4Q0XN72)
  alpha-D-glucose 6-phosphate = beta-D-fructose 6-phosphate [RHEA:11816]
Member: triose-phosphate isomerase (EC 5.3.1.1). Genes: tpiA (ESZ48_16280, A0A4Q0XCK5)
  D-glyceraldehyde 3-phosphate = dihydroxyacetone phosphate [RHEA:18585]
Member: phosphoenolpyruvate carboxykinase (ATP) (EC 4.1.1.49). Genes: pckA (ESZ48_00175, A0A4Q0XMD0)
  oxaloacetate + ATP = phosphoenolpyruvate + ADP + CO2 [RHEA:18617]
Member: pyruvate carboxylase (EC 6.4.1.1). Genes: ESZ48_06805 (A0A4Q0XHX9)
  hydrogencarbonate + pyruvate + ATP = oxaloacetate + ADP + phosphate + H(+) [RHEA:20844]
